Organism: Photorhabdus temperata J3. Proteins placed by automatic annotation (unreviewed entries).

Sub-pathway: glutaryl-CoA from L-lysine
Step 6 of 6: dihydrolipoyllysine-residue succinyltransferase (EC 2.3.1.61). Genes: O185_19885 (U7QU06)
  N(6)-[(R)-dihydrolipoyl]-L-lysyl-[protein] + succinyl-CoA = N(6)-[(R)-S(8)-succinyldihydrolipoyl]-L-lysyl-[protein] + CoA [RHEA:15213]

Pathway: L-lysine degradation via saccharopine pathway (amino-acid degradation) in Photorhabdus temperata J3.
